EMBL GEMs Arcobacter thereius LMG 24486: Cofactor and Prosthetic Group Biosynthesis
Organism: Arcobacter thereius LMG 24486
85 reactions and 73 genes.
The model file names no subsystems; reactions are grouped by the subsystem or pathway that their identifiers have in BiGG, VMH, KEGG or MetaCyc, so a group may be only a fragment of its pathway.

1. 4-amino-4-deoxychorismate synthase (ADCS), EC 2.6.1.85
   Chorismate + L-Glutamine -> 4-amino-4-deoxychorismate + L-Glutamate  (cytosol)
   Genes: WP_083202010.1 or (WP_066182804.1 and WP_083202010.1)

2. 4-aminobenzoate synthase (ADCL), EC 4.1.3.38
   4-amino-4-deoxychorismate -> 4-Aminobenzoate + H+ + Pyruvate  (cytosol)
   Genes: WP_066184405.1

3. 1-deoxy-D-xylulose 5-phosphate synthase (DXPS), EC 2.2.1.7
   Glyceraldehyde 3-phosphate + H+ + Pyruvate -> CO2 + 1-deoxy-D-xylulose 5-phosphate  (cytosol)
   Genes: WP_066180680.1

4. 1-deoxy-D-xylulose reductoisomerase (DXPRIi), EC 1.1.1.267
   1-deoxy-D-xylulose 5-phosphate + H+ + NADPH -> 2-C-methyl-D-erythritol 4-phosphate + NADP+  (cytosol)
   Genes: WP_066182461.1

5. 2-C-methyl-D-erythritol 4-phosphate cytidylyltransferase (MEPCT), EC 2.7.7.60
   2-C-methyl-D-erythritol 4-phosphate + CTP + H+ -> 4-(cytidine 5'-diphospho)-2-C-methyl-D-erythritol + Diphosphate  (cytosol)
   Genes: WP_066182314.1 or WP_066390382.1

6. 4-(cytidine 5'-diphospho)-2-C-methyl-D-erythritol kinase (CDPMEK), EC 2.7.1.148
   4-(cytidine 5'-diphospho)-2-C-methyl-D-erythritol + ATP -> 2-phospho-4-(cytidine 5'-diphospho)-2-C-methyl-D-erythritol + ADP + H+  (cytosol)
   Genes: WP_066182618.1

7. 2-C-methyl-D-erythritol 2,4-cyclodiphosphate synthase (MECDPS), EC 4.6.1.12
   2-phospho-4-(cytidine 5'-diphospho)-2-C-methyl-D-erythritol -> 2-C-methyl-D-erythritol 2,4-cyclodiphosphate + CMP  (cytosol)
   Genes: WP_066182314.1

8. Pyridoxine 5'-phosphate synthase (PDX5PS)
   1-deoxy-D-xylulose 5-phosphate + NAD+ + O-Phospho-4-hydroxy-L-threonine -> CO2 + H+ + 2 H2O + NADH + Pyridoxine 5'-phosphate + Phosphate  (cytosol)
   Genes: WP_066184926.1 and WP_066184927.1

9. Pyridoxine 5'-phosphate oxidase (PDX5POi), EC 1.4.3.5
   O2 + Pyridoxine 5'-phosphate -> Hydrogen peroxide + Pyridoxal 5'-phosphate  (cytosol)
   Genes: WP_066181818.1

10. D-alanine transaminase (ALATA_D2)
   D-Alanine + Pyridoxal 5'-phosphate -> Pyridoxamine 5'-phosphate + Pyruvate  (cytosol)

11. Pyridoxamine 5'-phosphate oxidase (PYAM5PO), EC 1.4.3.5
   H2O + O2 + Pyridoxamine 5'-phosphate -> Hydrogen peroxide + Ammonium + Pyridoxal 5'-phosphate  (cytosol)
   Genes: WP_066181818.1

12. Thiazole phosphate synthesis (THZPSN)
   ATP + L-Cysteine + 1-deoxy-D-xylulose 5-phosphate + L-Tyrosine -> 4-Methyl-5-(2-phosphoethyl)-thiazole + L-Alanine + AMP + CO2 + H+ + H2O + Diphosphate + 4-Hydroxy-benzyl alcohol  (cytosol)
   Genes: WP_066182395.1

13. Thiamine-phosphate diphosphorylase (TMPPP), EC 2.5.1.3
   2-Methyl-4-amino-5-hydroxymethylpyrimidine diphosphate + 4-Methyl-5-(2-phosphoethyl)-thiazole + H+ -> Diphosphate + Thiamin monophosphate  (cytosol)
   Genes: WP_066182401.1 or WP_066182404.1 or WP_066183102.1

14. Thiamine-phosphate kinase (TMPK), EC 2.7.4.16
   ATP + Thiamin monophosphate -> ADP + Thiamine diphosphate  (cytosol)
   Genes: WP_066186758.1 or WP_066390316.1

15. Dihydrofolate synthase (DHFS), EC 6.3.2.17
   ATP + Dihydropteroate + L-Glutamate -> ADP + 7,8-Dihydrofolate + H+ + Phosphate  (cytosol)
   Genes: WP_066181199.1

16. Dihydrofolate reductase (DHFR), EC 1.5.1.3
   7,8-Dihydrofolate + H+ + NADPH <-> NADP+ + 5,6,7,8-Tetrahydrofolate  (cytosol)

17. Glutamyl-tRNA synthetase (GLUTRS), EC 6.1.1.24
   ATP + L-Glutamate + TRNA (Glu) -> AMP + L-Glutamyl-tRNA(Glu) + Diphosphate  (cytosol)
   Genes: WP_066182166.1 and WP_066183869.1

18. Glutamyl-tRNA reductase (GLUTRR), EC 1.2.1.70
   L-Glutamyl-tRNA(Glu) + H+ + NADPH -> L-Glutamate 1-semialdehyde + NADP+ + TRNA (Glu)  (cytosol)
   Genes: WP_066390128.1

19. Glutamate-1-semialdehyde aminotransferase (G1SAT), EC 5.4.3.8
   L-Glutamate 1-semialdehyde <-> 5-Amino-4-oxopentanoate  (cytosol)
   Genes: WP_066390569.1

20. Porphobilinogen synthase (PPBNGS), EC 4.2.1.24
   2 5-Amino-4-oxopentanoate -> H+ + 2 H2O + Porphobilinogen  (cytosol)
   Genes: WP_066390367.1

21. Hydroxymethylbilane synthase (HMBS), EC 4.3.1.8
   H2O + 4 Porphobilinogen -> Hydroxymethylbilane + 4 Ammonium  (cytosol)
   Genes: WP_066181014.1

22. Uroporphyrinogen-III synthase (UPP3S), EC 4.2.1.75
   Hydroxymethylbilane -> H2O + Uroporphyrinogen III  (cytosol)
   Genes: WP_066183928.1 or WP_066246269.1

23. Uroporphyrinogen methyltransferase (UPP3MT), EC 2.1.1.107
   2 S-Adenosyl-L-methionine + Uroporphyrinogen III -> 2 S-Adenosyl-L-homocysteine + Dihydrosirohydrochlorin + H+  (cytosol)
   Genes: WP_066246269.1

24. Sirohydrochlorin dehydrogenase (NAD) (SHCHD2), EC 1.3.1.76
   Dihydrosirohydrochlorin + NAD+ -> H+ + NADH + Sirohydrochlorin  (cytosol)
   Genes: WP_066246269.1

25. Sirohydrochlorin ferrochelatase (SHCHF), EC 4.99.1.4
   Fe2+ + Sirohydrochlorin -> 3 H+ + Siroheme  (cytosol)
   Genes: WP_066246269.1

26. Uroporphyrinogen decarboxylase (uroporphyrinogen III) (UPPDC1), EC 4.1.1.37
   4 H+ + Uroporphyrinogen III -> 4 CO2 + Coproporphyrinogen III  (cytosol)
   Genes: WP_066181713.1

27. Coproporphyrinogen oxidase (O2 required) (CPPPGO), EC 1.3.3.3
   Coproporphyrinogen III + 2 H+ + O2 -> 2 CO2 + 2 H2O + Protoporphyrinogen IX  (cytosol)
   Genes: WP_066390406.1 and WP_083190946.1

28. Protoporphyrinogen oxidase (aerobic) (PPPGO), EC 1.3.3.4
   1.5 O2 + Protoporphyrinogen IX -> 3 H2O + Protoporphyrin  (cytosol)
   Genes: WP_066182136.1 or WP_066183885.1

29. Ferrochelatase (FCLT), EC 4.99.1.1
   Fe2+ + Protoporphyrin -> 2 H+ + Protoheme  (cytosol)
   Genes: WP_066183083.1

30. O-Phospho-4-hydroxy-L-threonine:2-oxoglutarate aminotransferase (OHPBAT), EC 2.6.1.52
   L-Glutamate + 2-Oxo-3-hydroxy-4-phosphobutanoate <-> 2-Oxoglutarate + O-Phospho-4-hydroxy-L-threonine  (cytosol)

31. Aspartate 1-decarboxylase (ASP1DC), EC 4.1.1.15
   L-Aspartate + H+ -> Beta-Alanine + CO2  (cytosol)
   Genes: WP_066185697.1

32. Pantothenate synthase (PANTS), EC 6.3.2.1
   Beta-Alanine + ATP + (R)-Pantoate -> AMP + H+ + (R)-Pantothenate + Diphosphate  (cytosol)
   Genes: WP_066185267.1

33. Pantothenate kinase (PNTK), EC 2.7.1.33
   ATP + (R)-Pantothenate -> D-4'-Phosphopantothenate + ADP + H+  (cytosol)
   Genes: WP_066185859.1

34. Phosphopantothenate-cysteine ligase (PPNCL2), EC 6.3.2.5
   D-4'-Phosphopantothenate + CTP + L-Cysteine -> N-((R)-4-Phosphopantothenoyl)-L-cysteine + CMP + H+ + Diphosphate  (cytosol)
   Genes: WP_066172502.1

35. Phosphopantothenoylcysteine decarboxylase (PPCDC), EC 4.1.1.36
   N-((R)-4-Phosphopantothenoyl)-L-cysteine + H+ -> CO2 + Pantetheine 4'-phosphate  (cytosol)
   Genes: WP_066172502.1

36. Pantetheine-phosphate adenylyltransferase (PTPATi), EC 2.7.7.3
   ATP + H+ + Pantetheine 4'-phosphate -> Dephospho-CoA + Diphosphate  (cytosol)
   Genes: WP_066184818.1

37. Dephospho-CoA kinase (DPCOAK), EC 2.7.1.24
   ATP + Dephospho-CoA -> ADP + CoA + H+  (cytosol)
   Genes: WP_066182273.1

38. L-aspartate oxidase (ASPO6), EC 1.4.3.16
   L-Aspartate + O2 -> H+ + Hydrogen peroxide + Iminoaspartate  (cytosol)
   Genes: WP_066183561.1

39. Quinolinate synthase (QULNS), EC 2.5.1.72
   Dihydroxyacetone phosphate + Iminoaspartate -> 2 H2O + Phosphate + Quinolinate  (cytosol)
   Genes: WP_066182667.1

40. Nicotinate-nucleotide diphosphorylase (carboxylating) (NNDPR), EC 2.4.2.19
   2 H+ + 5-Phospho-alpha-D-ribose 1-diphosphate + Quinolinate -> CO2 + Nicotinate D-ribonucleotide + Diphosphate  (cytosol)
   Genes: WP_066182669.1 or WP_066184807.1

41. Biotin synthase (ala-L producing) (BTS2)
   L-Cysteine + Dethiobiotin -> L-Alanine + Biotin + 2 H+  (cytosol)
   Genes: WP_066180517.1

42. Biotin synthase (BTS3r), EC 2.8.1.6
   Dethiobiotin + 2 Sulfur <-> Biotin + Hydrogen sulfide  (cytosol)

43. Chorismate pyruvate lyase (CHRPL), EC 4.1.3.40
   Chorismate -> 4-Hydroxybenzoate + Pyruvate  (cytosol)
   Genes: WP_066184284.1

44. Hydroxybenzoate octaprenyltransferase (HBZOPT), EC 2.5.1.39
   4-Hydroxybenzoate + All-trans-Octaprenyl diphosphate -> 3-Octaprenyl-4-hydroxybenzoate + Diphosphate  (cytosol)
   Genes: WP_066182210.1

45. Octaprenyl-hydroxybenzoate decarboxylase (OPHBDC), EC 4.1.1.98
   3-Octaprenyl-4-hydroxybenzoate + H+ -> 2-Octaprenylphenol + CO2  (cytosol)
   Genes: WP_066184819.1 or WP_066185845.1

46. 2-Octaprenylphenol hydroxylase (OPHHX)
   2-Octaprenylphenol + 0.5 O2 -> 2-Octaprenyl-6-hydroxyphenol  (cytosol)

47. 3,4-Dihydroxy-2-butanone-4-phosphate synthase (DB4PS), EC 4.1.99.12
   D-Ribulose 5-phosphate -> 3,4-dihydroxy-2-butanone 4-phosphate + Formate + H+  (cytosol)
   Genes: WP_066183822.1 or WP_066184205.1 or WP_083196681.1

48. Riboflavin synthase (RBFSa), EC 2.5.1.78
   4-(1-D-Ribitylamino)-5-aminouracil + 3,4-dihydroxy-2-butanone 4-phosphate -> 6,7-Dimethyl-8-(1-D-ribityl)lumazine + 2 H2O + Phosphate  (cytosol)
   Genes: WP_066181745.1 and WP_066184550.1

49. Riboflavin synthase (RBFSb), EC 2.5.1.9
   2 6,7-Dimethyl-8-(1-D-ribityl)lumazine -> 4-(1-D-Ribitylamino)-5-aminouracil + Riboflavin  (cytosol)
   Genes: WP_066181745.1 and WP_066184550.1

50. Riboflavin kinase (RBFK), EC 2.7.1.26
   ATP + Riboflavin -> ADP + FMN + H+  (cytosol)
   Genes: WP_083202019.1

51. FMN adenylyltransferase (FMNAT), EC 2.7.7.2
   ATP + FMN + H+ -> FAD + Diphosphate  (cytosol)
   Genes: WP_083202019.1

52. FMN reductase (FMNRx), EC 1.5.1.42
   FMN + H+ + NADH -> Reduced FMN + NAD+  (cytosol)

53. 1,4-dihydroxy-2-napthoyl-CoA synthase (DHNCOAS)
   H+ + O-Succinylbenzoyl-CoA -> 1,4-dihydroxy-2-napthoyl-CoA + H2O  (cytosol)

54. 1,4-dihydroxy-2-napthoyl-CoA thioesterase (DHNCOAT)
   1,4-dihydroxy-2-napthoyl-CoA + H2O -> CoA + 1,4-Dihydroxy-2-naphthoate + H+  (cytosol)
   Genes: WP_066184364.1

55. 1,4-dihydroxy-2-naphthoate octaprenyltransferase (DHNAOT4), EC 2.5.1.74
   1,4-Dihydroxy-2-naphthoate + H+ + All-trans-Octaprenyl diphosphate -> 2-Demethylmenaquinol 8 + CO2 + Diphosphate  (cytosol)

56. 1-hydroxy-2-methyl-2-(E)-butenyl 4-diphosphate reductase (dmpp) (DMPPS), EC 1.17.1.2
   H+ + 1-hydroxy-2-methyl-2-(E)-butenyl 4-diphosphate + NADH -> Dimethylallyl diphosphate + H2O + NAD+  (cytosol)
   Genes: WP_066182700.1 or WP_066182703.1

57. Dimethylallyltranstransferase (DMATT), EC 2.5.1.1
   Dimethylallyl diphosphate + Isopentenyl diphosphate -> Geranyl diphosphate + Diphosphate  (cytosol)
   Genes: WP_066186036.1

58. Geranyltranstransferase (GRTT), EC 2.5.1.10
   Geranyl diphosphate + Isopentenyl diphosphate -> Farnesyl diphosphate + Diphosphate  (cytosol)
   Genes: WP_066186036.1

59. Octaprenyl pyrophosphate synthase (OCTDPS), EC 2.5.1.90
   Farnesyl diphosphate + 5 Isopentenyl diphosphate -> All-trans-Octaprenyl diphosphate + 5 Diphosphate  (cytosol)
   Genes: WP_066390127.1

60. Undecaprenyl diphosphate synthase (UDCPDPS), EC 2.5.1, 2.5.1.31, 2.5.1.
   Farnesyl diphosphate + 8 Isopentenyl diphosphate -> 8 Diphosphate + Undecaprenyl diphosphate  (cytosol)
   Genes: WP_066172497.1

61. Erythrose 4-phosphate dehydrogenase (E4PD), EC 1.2.1.72
   D-Erythrose 4-phosphate + H2O + NAD+ <-> 4-Phospho-D-erythronate + 2 H+ + NADH  (cytosol)
   Genes: WP_066180701.1

62. Erythronate 4-phosphate (4per) dehydrogenase (PERD), EC 1.1.1.290
   4-Phospho-D-erythronate + NAD+ <-> H+ + NADH + 2-Oxo-3-hydroxy-4-phosphobutanoate  (cytosol)

63. GDP diphosphokinase (GDPDPK), EC 2.7.6.5
   ATP + GDP -> AMP + H+ + Guanosine 3',5'-bis(diphosphate)  (cytosol)
   Genes: WP_066183436.1

64. Guanosine-3',5'-bis(diphosphate) 3'-diphosphatase (PPGPPDP), EC 3.1.7.2
   H2O + Guanosine 3',5'-bis(diphosphate) -> GDP + Diphosphate  (cytosol)
   Genes: WP_066183436.1

65. Glutathione oxidoreductase (GTHOr), EC 1.8.1.7
   Oxidized glutathione + H+ + NADPH <-> 2 Reduced glutathione + NADP+  (cytosol)

66. GTP cyclohydrolase I (GTPCI), EC 3.5.4.16
   GTP + H2O -> 2-Amino-4-hydroxy-6-(erythro-1,2,3-trihydroxypropyl)dihydropteridine triphosphate + Formate + H+  (cytosol)
   Genes: WP_066184983.1

67. Dihydroneopterin triphosphate pyrophosphatase (DNTPPA), EC 3.6.1.67
   2-Amino-4-hydroxy-6-(erythro-1,2,3-trihydroxypropyl)dihydropteridine triphosphate + H2O -> Dihydroneopterin monophosphate + H+ + Diphosphate  (cytosol)
   Genes: WP_066182117.1 or WP_066183882.1 or WP_066389959.1

68. Dihydroneopterin monophosphate dephosphorylase (DNMPPA), EC 3.6.1.-
   Dihydroneopterin monophosphate + H2O -> Dihydroneopterin + Phosphate  (cytosol)
   Genes: WP_066182117.1 or WP_066183882.1 or WP_066389959.1

69. GTP cyclohydrolase II (25drapp) (GTPCII2), EC 3.5.4.25
   GTP + 3 H2O -> 2,5-Diamino-6-(ribosylamino)-4-(3H)-pyrimidinone 5'-phosphate + Formate + 2 H+ + Diphosphate  (cytosol)
   Genes: WP_066184205.1

70. Diaminohydroxyphosphoribosylaminopryrimidine deaminase (25drapp) (DHPPDA2), EC 3.5.4.26
   2,5-Diamino-6-(ribosylamino)-4-(3H)-pyrimidinone 5'-phosphate + H+ + H2O -> 5-Amino-6-(5'-phosphoribosylamino)uracil + Ammonium  (cytosol)

71. 5-amino-6-(5-phosphoribosylamino)uracil reductase (APRAUR), EC 1.1.1.193
   5-Amino-6-(5'-phosphoribosylamino)uracil + H+ + NADPH -> 5-Amino-6-(5'-phosphoribitylamino)uracil + NADP+  (cytosol)
   Genes: WP_066389983.1

72. Pyrimidine phosphatase (PMDPHT), EC 3.1.3.-
   5-Amino-6-(5'-phosphoribitylamino)uracil + H2O -> 4-(1-D-Ribitylamino)-5-aminouracil + Phosphate  (cytosol)

73. GTP diphosphokinase (GTPDPK), EC 2.7.6.5
   ATP + GTP -> AMP + Guanosine 3'-diphosphate 5'-triphosphate + H+  (cytosol)
   Genes: WP_066183436.1

74. Guanosine 3'-diphosphate 5'-triphosphate 3'-diphosphatase (GDPTPDP), EC 3.1.7.2
   Guanosine 3'-diphosphate 5'-triphosphate + H2O -> GTP + Diphosphate  (cytosol)
   Genes: WP_066183436.1

75. Guanosine-5'-triphosphate,3'-diphosphate diphosphatase (GTPDPDP), EC 3.6.1.40
   Guanosine 3'-diphosphate 5'-triphosphate + H2O -> H+ + Phosphate + Guanosine 3',5'-bis(diphosphate)  (cytosol)
   Genes: WP_066390491.1

76. Hydroxymethylpyrimidine kinase (ATP) (HMPK1), EC 2.7.1.49
   4-Amino-5-hydroxymethyl-2-methylpyrimidine + ATP -> 4-Amino-2-methyl-5-phosphomethylpyrimidine + ADP + H+  (cytosol)
   Genes: WP_066182404.1

77. Phosphomethylpyrimidine kinase (PMPK), EC 2.7.4.7
   4-Amino-2-methyl-5-phosphomethylpyrimidine + ATP -> 2-Methyl-4-amino-5-hydroxymethylpyrimidine diphosphate + ADP  (cytosol)
   Genes: WP_066182404.1

78. 1-hydroxy-2-methyl-2-(E)-butenyl 4-diphosphate reductase (ipdp) (IPDPS), EC 1.17.1.2
   H+ + 1-hydroxy-2-methyl-2-(E)-butenyl 4-diphosphate + NADH -> H2O + Isopentenyl diphosphate + NAD+  (cytosol)
   Genes: WP_066182700.1 or WP_066182703.1

79. 3-methyl-2-oxobutanoate hydroxymethyltransferase (MOHMT), EC 2.1.2.11
   3-Methyl-2-oxobutanoate + H2O + 5,10-Methylenetetrahydrofolate -> 2-Dehydropantoate + 5,6,7,8-Tetrahydrofolate  (cytosol)
   Genes: WP_066390191.1

80. 2-dehydropantoate 2-reductase (DPR), EC 1.1.1.169
   2-Dehydropantoate + H+ + NADPH -> NADP+ + (R)-Pantoate  (cytosol)

81. NAD diphosphatase (NADDP), EC 3.6.1.9
   H2O + NAD+ -> AMP + 2 H+ + NMN  (cytosol)
   Genes: WP_066184348.1

82. Nicotinamide-nucleotide adenylyltransferase (NMNAT), EC 2.7.7.18
   ATP + H+ + NMN -> NAD+ + Diphosphate  (cytosol)
   Genes: WP_066180704.1

83. NAD kinase (NADK), EC 2.7.1.23
   ATP + NAD+ -> ADP + H+ + NADP+  (cytosol)
   Genes: WP_066185214.1

84. NAD synthase (nh3) (NADS1), EC 6.3.1.5
   ATP + Deamino-NAD+ + Ammonium -> AMP + H+ + NAD+ + Diphosphate  (cytosol)
   Genes: WP_066186123.1

85. Nicotinamidase (NNAM), EC 3.5.1.19
   H2O + Nicotinamide -> Nicotinate + Ammonium  (cytosol)
   Genes: WP_066390088.1